Model Exported from COBRA Toolbox (Chao-NNU/Pan-genome-sacle-metabolic-model-of-Aspergillus): genome-scale metabolic model of Aspergillus ustus
File Aspergillus_ustus_3.3904.xml in the GitHub repository Chao-NNU/Pan-genome-sacle-metabolic-model-of-Aspergillus.

The model has 990 reactions, 846 metabolites and 67 genes. Metabolites by compartment: cytosol 523, extracellular 169, mitochondrion 115, endoplasmic reticulum 29, peroxisome 6, nucleus 4.
The model file names no subsystems; reactions are grouped by the subsystem or pathway that their identifiers have in BiGG, VMH, KEGG or MetaCyc, so a group may be only a fragment of its pathway.

Subsystems (reactions, genes):
- Reactions with no subsystem: 552, 66
- Transport: 265, 2
- Exchange and demand reactions: 173, 0

Biomass reaction BIOMASS - artificial: 0.253 (1->3)-beta-D-glucan 1 g [cytosol] + 0.048 ash 1 g [cytosol] + 60 ATP(4-) [cytosol] + 0.0001 biotinate [cytosol] + 0.01 chitin 1 g [cytosol] + 0.0001 coenzyme A(4-) [cytosol] + 0.005 DNA 1 g [cytosol] + 0.0001 ferricytochrome c [cytosol] + 0.0001 ferrocytochrome c [cytosol] + 0.1 glycogen 1 g [cytosol] + 60 water [cytosol] + 0.07 mannan 1 g [cytosol] + 0.04 phospholipid 1 g [cytosol] + 0.4 protein [cytosol] + 0.0001 ubiquinone-6 [mitochondrion] + 0.0001 retinoate [cytosol] + 0.0001 riboflavin(1-) [cytosol] + 0.058 RNA 1 g [cytosol] + 0.001 sterol [endoplasmic reticulum] + 0.0001 (6S)-5,6,7,8-tetrahydrofolate [cytosol] + 0.0001 thiamine(+) triphosphate(4-) [cytosol] + 0.015 Trehalose 1 g [cytosol] => 60 ADP(3-) [cytosol] + biomass 1 gDCW [cytosol] + 60 H+ [cytosol] + 60 hydrogenphosphate [cytosol]